Glycine biosynthesis in Sulfuriferula plumbiphila

Class: Amino-acid biosynthesis. Proteins placed by automatic annotation (unreviewed entries).

Sub-pathway: glycine from L-serine
Step 1 of 1: glycine hydroxymethyltransferase (EC 2.1.2.1). Genes: glyA1 (TPL01_26740, A0A512LAM5)
  (6R)-5,10-methylene-5,6,7,8-tetrahydrofolate + glycine + H2O = (6S)-5,6,7,8-tetrahydrofolate + L-serine [RHEA:15481]
